16S rRNA modification in Methylocaldum marinum S8

Genome GCF_003584645.1 (Gammaproteobacteria); 12 of 16 orthologous groups present.

- RsmA, 16S rRNA A1518 and A1519 N6-dimethyltransferase RsmA/KsgA/DIM1 (COG0030; EC 2.1.1.182): sS8_RS19375 (WP_119631201.1, 264 aa)
- RsmB, 16S rRNA C967 or C1407 C5-methylase, RsmB/RsmF family (COG0144; EC 2.1.1.176): sS8_RS07280 (WP_119629067.1, 431 aa)
- RsmC, 16S rRNA G1207 or 23S rRNA G1835 methylase RsmC/RlmG (COG2813; EC 2.1.1.172;EC 2.1.1.174): sS8_RS21915 (WP_170161208.1, 338 aa)
- RsmD, 16S rRNA G966 N2-methylase RsmD (COG0742; EC 2.1.1.171): sS8_RS22020 (WP_119631641.1, 186 aa)
- RsmE, 16S rRNA U1498 N3-methylase RsmE (COG1385; EC 2.1.1.193): sS8_RS18270 (WP_119631015.1, 242 aa)
- RsmG, 16S rRNA G527 N7-methylase RsmG (COG0357; EC 2.1.1.170): sS8_RS17595 (WP_232020345.1, 206 aa)
- RmsH, 16S rRNA C1402 N4-methylase RsmH (COG0275; EC 2.1.1.199): sS8_RS22415 (WP_119632959.1, 307 aa)
- RsmI, 16S rRNA C1402 (ribose-2'-O) methylase RsmI (COG0313; EC 2.1.1.198): sS8_RS16225 (WP_232020338.1, 290 aa)
- RimM, 16S rRNA maturation factor RimM (COG0806): sS8_RS12810 (WP_119629972.1, 166 aa)
- RsuA, 16S rRNA U516 or 23S rRNA U2605 pseudouridylate synthase RsuA (COG1187; EC 5.4.99.19): sS8_RS18080 (WP_197716568.1, 181 aa), sS8_RS27050 (WP_119632476.1, 295 aa)
- YbeY, 16S rRNA maturation RNase YbeY (COG0319): sS8_RS02890 (WP_119628342.1, 151 aa)
- RlmE, 16S rRNA U1369 methylase RlmE/FtsJ (COG0293): sS8_RS08125 (WP_197716771.1, 209 aa)
Not found in this genome: IMP4 (COG2136), Nop10 (COG2260), Tsr3 (COG2042), GAR1 (COG3277)
